Organism: Paludibaculum fermentans P105, genome GCF_015277775.1 (Acidobacteriota); 8 of 9 orthologous groups of one pathway present.

- FolE, GTP cyclohydrolase I (COG0302; EC 3.5.4.16): IRI77_RS18615 (WP_267239398.1, 180 aa)
- NIF3, GTP cyclohydrolase II (COG0327; EC 3.5.4.16): IRI77_RS31235 (WP_194448868.1, 286 aa)
- PhoA, Alkaline phosphatase (COG1785; EC 3.1.3.1): IRI77_RS02410 (WP_194450495.1, 364 aa), IRI77_RS17105 (WP_228486839.1, 517 aa), IRI77_RS30225 (WP_194448680.1, 670 aa)
- FolB, Dihydroneopterin aldolase (COG1539; EC 4.1.2.25): IRI77_RS27430 (WP_194448172.1, 120 aa)
- FolK, 7,8-dihydro-6-hydroxymethylpterin-pyrophosphokinase (COG0801; EC 2.7.6.3): IRI77_RS27435 (WP_194448173.1, 154 aa)
- FolP, Dihydropteroate synthase (COG0294; EC 2.5.1.15): IRI77_RS27425 (WP_228486344.1, 261 aa), IRI77_RS27475 (WP_194448181.1, 279 aa)
- FolC, Folylpolyglutamate synthase/Dihydrofolate synthase (COG0285; EC 6.3.2.12;EC 6.3.2.17): IRI77_RS27515 (WP_194453815.1, 422 aa)
- FolA, Dihydrofolate reductase (COG0262; EC 1.5.1.3): IRI77_RS12840 (WP_194452448.1, 185 aa), IRI77_RS31305 (WP_194448880.1, 468 aa), IRI77_RS36155 (WP_267239361.1, 202 aa)
Not found in this genome: FolE2 (COG1469)

Pathway or system: Folate biosynthesis.
